Glyoxylate and dicarboxylate metabolism in Corynebacterium glyciniphilum AJ 3170
Subsystem of EMBL GEMs Corynebacterium glyciniphilum AJ 3170, a genome-scale metabolic model of Corynebacterium glyciniphilum AJ 3170. It holds 3 reactions and 5 genes.
The model file names no subsystems; reactions are grouped by the subsystem or pathway that their identifiers have in BiGG, VMH, KEGG or MetaCyc, so a group may be only a fragment of its pathway.

reaction | equation | compartment | EC | gene rule | PMID
GLYCTO1: Glycolate oxidase | Glycolate + O2 → Glyoxylate + Hydrogen peroxide | cytosol | 1.1.3.15 | WP_038545146.1 or WP_052539936.1 | -
GLXO1: Glyoxylate oxidase | Glyoxylate + H2O + NAD+ → 2 H+ + NADH + Oxalate | cytosol | - | WP_038545312.1 or WP_081803729.1 | -
SPT_syn: Serine-glyoxilate aminotransferase | Glyoxylate + L-Serine ⇌ Glycine + Hydroxypyruvate | cytosol | 2.6.1.45 | WP_038548688.1 | -